Organism: Oryza nivara. Proteins placed by automatic annotation (unreviewed entries).

Other members. Genes: ONIVA03G39130 (A0A0E0GV31)

Pathway: FAD biosynthesis (cofactor biosynthesis) in Oryza nivara.
